Heatr5a
Organism: Mus musculus (translated from human by orthology)
Evidence: text mining, prediction, high-throughput screens or automatic expansion of pathway diagrams; not curated as such by hand
Identifier: Q5PRF0
Protein name: HEAT repeat-containing protein 5A

Text-mined or predicted regulation:
- Transcription factors without a cited paper, each regulates transcription of Heatr5a: Cebpa [HOCOMOCO, PAZAR, DoRothEA confidence C]; Ctcf, Ets1, Foxa1, Gata3, Hnf4a, Mitf, Stat1, Tfap2c [PAZAR, DoRothEA confidence D]; Glyr1, Hhex, Nr2f6, Snapc4 [ReMap, DoRothEA confidence D]; Zfp110, Zfp369 [ENCODE-proximal]